Organism: Burkholderia pseudomallei K96243. Proteins placed by automatic annotation (unreviewed entries).

Sub-pathway: dinitrogen from nitrate
Step 2 of 4: nitrite reductase (NO-forming) (EC 1.7.2.1). Genes: BPSS1487 (Q63K78)
  nitric oxide + Fe(III)-[cytochrome c] + H2O = Fe(II)-[cytochrome c] + nitrite + 2 H(+) [RHEA:15233]
Step 4 of 4: nitrous-oxide reductase (EC 1.7.2.4). Genes: nosZ (BPSL1607, Q63UJ3), BPSL1454 (Q63UZ0)
  N2 + 2 Fe(III)-[cytochrome c] + H2O = nitrous oxide + 2 Fe(II)-[cytochrome c] + 2 H(+) [RHEA:43108]

Pathway: nitrate reduction (denitrification) (nitrogen metabolism) in Burkholderia pseudomallei K96243.
